L-proline biosynthesis in Rhodococcus spongiicola

Class: Amino-acid biosynthesis. Proteins placed by automatic annotation (unreviewed entries).

Sub-pathway: L-glutamate 5-semialdehyde from L-glutamate
Step 1 of 2: glutamate 5-kinase (EC 2.7.2.11). Genes: proB (EF834_07470, A0A438B1J5)
  L-glutamate + ATP = L-glutamyl 5-phosphate + ADP [RHEA:14877]
Step 2 of 2: glutamate-5-semialdehyde dehydrogenase (EC 1.2.1.41). Genes: proA (EF834_07520, A0A3S3AHM6)
  L-glutamate 5-semialdehyde + phosphate + NADP(+) = L-glutamyl 5-phosphate + NADPH + H(+) [RHEA:19541]

Sub-pathway: L-proline from L-glutamate 5-semialdehyde
Step 1 of 1: pyrroline-5-carboxylate reductase (EC 1.5.1.2). Genes: proC (EF834_14290, A0A438ASD1)
  L-proline + NAD(+) = (S)-1-pyrroline-5-carboxylate + NADH + 2 H(+) [RHEA:14105]
  L-proline + NADP(+) = (S)-1-pyrroline-5-carboxylate + NADPH + 2 H(+) [RHEA:14109]

Not placed at a step:
Other members. Genes: rocD (EF834_05030, A0A438B0D9)
